One subsystem of Gut microbiome atlas model msp_1128, a genome-scale metabolic model of unclassified Agathobaculum (metagenomic species pangenome msp_1128): 35 reactions.
The model file names no subsystems; reactions are grouped by the subsystem or pathway that their identifiers have in BiGG, VMH, KEGG or MetaCyc, so a group may be only a fragment of its pathway.

1. 5-Aminolevulinate hydro-lyase(adding 5-aminolevulinate and, EC 4.2.1.24
   2 5-Aminolevulinate → 2 H2O + H+ + Porphobilinogen  (cytosol)

2. Porphobilinogen ammonia-lyase (polymerizing), EC 2.5.1.61, 4.3.1.8
   H2O + 4 Porphobilinogen → 4 NH3 + Hydroxymethylbilane  (cytosol)

3. Hydroxymethylbilane hydro-lyase(cyclizing), EC 4.2.1.75
   Hydroxymethylbilane ⇌ H2O + UroporphyrinogenIII  (cytosol)

4. S-Adenosyl-L-methionine:uroporphyrin-III C-methyltransferase, EC 2.1.1.107
   2 S-Adenosyl-L-methionine + UroporphyrinogenIII ⇌ 2 S-Adenosyl-homocysteine + 2 H+ + Precorrin 2  (cytosol)

5. S-Adenosyl-L-methionine:precorrin-4 C20-methyltransferase, EC 2.1.1.130
   S-Adenosyl-L-methionine + H+ + Precorrin 2 ⇌ S-Adenosyl-homocysteine + Precorrin 3A  (cytosol)

6. S-Adenosyl-L-methionine:1-precorrin-6Y C5,15-methyltransferase, EC 2.1.1.132
   2 S-Adenosyl-L-methionine + Precorrin 6B ⇌ CO2 + 2 S-Adenosyl-homocysteine + 2 H+ + Precorrin 8  (cytosol)

7. S-Adenosyl-L-methionine:precorrin-3B C17-methyltransferase, EC 2.1.1.131
   S-Adenosyl-L-methionine + Precorrin 3B ⇌ S-Adenosyl-homocysteine + 2 H+ + Precorrin 4  (cytosol)

8. precorrin-3B C17-methyltransferase, EC 2.1.1.131
   S-Adenosyl-L-methionine + Cobalt-precorrin 3 ⇌ S-Adenosyl-homocysteine + H+ + Cobalt-precorrin 4  (cytosol)

9. rxn07587, EC 2.1.1.195
   S-Adenosyl-homocysteine + H+ + Cobalt-precorrin 6 → S-Adenosyl-L-methionine + Cobalt-precorrin 5B  (cytosol)

10. coproporphyrinogen-III:S-adenosyl-L-methionine, EC 1.3.99.22
   2 S-Adenosyl-L-methionine + CoproporphyrinogenIII ⇌ 2 CO2 + 2 L-Methionine + ProtoporphyrinogenIX + 2 5'-Deoxyadenosine  (cytosol)

11. S-adenosyl-L-methionine:cobalt-factor-II C20-methyltransferase, EC 2.1.1.151
   S-Adenosyl-L-methionine + Cobalt-precorrin 2 ⇌ S-Adenosyl-homocysteine + Cobalt-factor III  (cytosol)

12. rxn07586, EC 3.7.1.12
   H+ + Acetaldehyde + Cobalt-precorrin 5B → H2O + Cobalt-precorrin 5  (cytosol)

13. Precorrin 8X 11,12-methylmutase, EC 5.4.1.2
   H+ + Precorrin 8 ⇌ Hydrogenobyrinate  (cytosol)

14. rxn06887, EC 6.3.5.9
   2 H2O + 2 ATP + 2 L-Glutamine + Hydrogenobyrinate ⇌ 2 ADP + 2 Phosphate + 2 L-Glutamate + 2 H+ + Hydrogenobyrinate diamide  (cytosol)

15. adenosylcobyric acid synthase (glutamine-hydrolysing), EC 6.3.5.10
   4 H2O + 4 ATP + 4 L-Glutamine + Adenosyl cobyrinate diamide ⇌ 4 ADP + 4 Phosphate + 4 L-Glutamate + 4 H+ + Adenosylcobyric acid  (cytosol)

16. L-Glutamate:tRNA(Glu) ligase (AMP-forming), EC 6.1.1.17, 6.1.1.24
   ATP + L-Glutamate + H+ + tRNA-Glu → PPi + AMP + L-Glutamyl-tRNA-Glu  (cytosol)

17. L-glutamate-semialdehyde: NADP+, EC 1.2.1.70
   NADPH + H+ + L-Glutamyl-tRNA-Glu ⇌ NADP + L-Glutamate1-semialdehyde + tRNA-Glu  (cytosol)

18. (S)-4-Amino-5-oxopentanoate 4,5-aminomutase, EC 5.4.3.8
   5-Aminolevulinate ⇌ L-Glutamate1-semialdehyde  (cytosol)

19. rxn06979, EC 6.3.1.-
   2 H2O + 2 ATP + 2 L-Glutamine + Cobyrinate ⇌ 2 ADP + 2 Phosphate + 2 L-Glutamate + 2 H+ + Cob(II)yrinate diamide  (cytosol)

20. adenosylcobyric acid:(R)-1-aminopropan-2-yl phosphate ligase, EC 6.3.1.10
   ATP + (R)-1-Aminopropan-2-yl phosphate + Adenosylcobyric acid ⇌ ADP + Phosphate + 2 H+ + Adenosyl cobinamide phosphate  (cytosol)

21. Adenosyl cobinamide kinase, EC 2.7.1.156
   ADP + H+ + Adenosyl cobinamide phosphate → ATP + Adenosyl cobinamide  (cytosol)

22. adenosylcobyric acid:(R)-1-aminopropan-2-ol ligase (ADP-forming), EC 6.3.1.10
   ADP + Phosphate + H+ + Adenosyl cobinamide → ATP + 1-Aminopropan-2-ol + Adenosylcobyric acid  (cytosol)

23. Adenosyl cobinamide phosphate guanyltransferase, EC 2.7.7.62
   GTP + H+ + Adenosyl cobinamide phosphate ⇌ PPi + Adenosylcobinamide-GDP  (cytosol)

24. Adenosylcobalamin 5'-phosphate synthase, EC 2.7.8.26
   alpha-Ribazole + Adenosylcobinamide-GDP ⇌ GMP + Calomide  (cytosol)

25. rxn04413, EC 2.7.1.156
   GDP + H+ + Adenosyl cobinamide phosphate → GTP + Adenosyl cobinamide  (cytosol)

26. Bilirubin:NAD+ oxidoreductase, EC 1.3.1.24
   NADH + H+ + Biliverdin → NAD + Bilirubin  (cytosol)

27. Bilirubin:NADP+ oxidoreductase, EC 1.3.1.24
   NADPH + H+ + Biliverdin → NADP + Bilirubin  (cytosol)

28. S-Adenosyl-L-methionine:uroporphyrin-III C-methyltransferase, EC 4.99.1.4
   2 H+ + Siroheme → Sirohydrochlorin + Fe2+  (cytosol)

29. S-Adenosyl-L-methionine:uroporphyrin-III C-methyltransferase, EC 1.3.1.76, 2.1.1.107
   NADH + H+ + Sirohydrochlorin → NAD + Precorrin 2  (cytosol)

30. Nicotinate-nucleotide:dimethylbenzimidazole, EC 2.4.2.21
   Nicotinate ribonucleotide + Dimethylbenzimidazole ⇌ H+ + Niacin + alpha-Ribazole 5'-phosphate  (cytosol)

31. alpha-ribazole 5-phosphate phosphatase, EC 3.1.3.73
   H2O + alpha-Ribazole 5'-phosphate → Phosphate + H+ + alpha-Ribazole  (cytosol)

32. precorrin-6Y:NADP+ oxidoreductase, EC 1.3.1.54
   NADP + Precorrin 6B ⇌ NADPH + H+ + Precorrin 6A  (cytosol)

33. precorrin-6A reductase, EC 1.3.1.54
   NADPH + H+ + Cobalt-precorrin 6 ⇌ NADP + Cobalt-precorrin 6B  (cytosol)

34. precorrin-8X methylmutase, EC 5.4.1.2
   Cobalt-precorrin 8 ⇌ Cobyrinate  (cytosol)

35. L-threonine-O-3-phosphate carboxy-lyase, EC 4.1.1.81
   H+ + L-Threonine phosphate → CO2 + (R)-1-Aminopropan-2-yl phosphate  (cytosol)

Subsystem: Porphyrin and chlorophyll metabolism